Organism: Galdieria sulphuraria
Source: MapMan bin assignment (Mercator4 X4, Ensembl Plants 39)

Genes assigned to this bin (1):
- Gasu_60210 (DNA-3-methyladenine glycosylase)

MapMan bin: DNA damage response > DNA repair mechanisms > base excision repair (BER) > methyladenine-DNA glycosylase (MAG)
Identifier: 14.5.2.3
Parent bin: DNA damage response > DNA repair mechanisms > base excision repair (BER)
